ATP6V1B2: predicted functional interactions
Reactome functional interaction network. Organism: Homo sapiens.

ATP6V1B2 has a predicted functional interaction (classifier score) with ATP5F1B (0.89), ATP6V1B1 (0.98), CYC1 (0.90), DMXL1 (0.89), DMXL2 (0.89), NDUFB10 (0.90), RNASEK (0.89), UQCRC1 (0.93).